2572088.3 (emmamglass/ProbioticsAndWomensHealth): Pyruvate metabolism
Organism: Candidatus Nanosynbacter featherlites
3 reactions and 3 genes.
The model file names no subsystems; reactions are grouped by the subsystem or pathway that their identifiers have in BiGG, VMH, KEGG or MetaCyc, so a group may be only a fragment of its pathway.
Identifiers like sox:TM7x_02325 are KEGG genes, often of other species, which seem to stand in for this genome's matching genes.

1. 'malic' enzyme (rxn37872_c), EC 1.1.1.38, 1.1.1.39
   NAD + L-Malate <=> NADH + Pyruvate + CO2  (cytosol)
   Genes: sox:TM7x_02325

2. NTP:pyruvate O2-phosphotransferase (rxn01667_c), EC 2.7.1.40
   NTP + Pyruvate <=> NDP + Phosphoenolpyruvate + H+  (cytosol)
   Genes: sox:TM7x_02900

3. (R)-S-Lactoylglutathione methylglyoxal-lyase (isomerizing) (rxn38132_c), EC 4.4.1.5
   (R)-S-Lactoylglutathione <=> GSH + 2-Oxopropanal  (cytosol)
   Genes: myr:MYRA21_0500

Genes: sox:TM7x_02325, sox:TM7x_02900, myr:MYRA21_0500